Organism: Eubacterium coprostanoligenes. Proteins placed by automatic annotation (unreviewed entries).

Sub-pathway: (S)-lactate from pyruvate
Step 1 of 1: L-lactate dehydrogenase (EC 1.1.1.27). Genes: ldh (SAMN02745114_00009, A0A1T4JRC2), ldh (SAMN02745114_01129, A0A1T4M5P3)
  (S)-lactate + NAD(+) = pyruvate + NADH + H(+) [RHEA:23444]

Pathway: pyruvate fermentation to lactate (fermentation) in Eubacterium coprostanoligenes.
